Clusters of the STRING functional association network
Organism: Oryctolagus cuniculus

Mixed, incl. Nectin/Necl  trans heterodimerization, and MHC class I-like antigen recognition-like superfamily: NECTIN3, NECTIN4, TIGIT, HCST, G1SRK4_RABIT, OR10K1, NECTIN1, G1T1E7_RABIT, CD226, A3GALT2, CRTAM, C14orf93, RAET1E, NECTIN2, KLRK1, G1TJN3_RABIT, PVR, LOC100357076, PCDHGB5, LOC108176260, U3KM76_RABIT, CD96, LOC103349960, ENSOCUP00000028110, CADM1, LOC103345396, ENSOCUP00000031384, NCR3, ENSOCUP00000035333, LOC108177358, ENSOCUP00000036979, ENSOCUP00000038931, ENSOCUP00000039141, AFDN, ENSOCUP00000045878, CADM3, ENSOCUP00000048748
Mixed, incl. Nectin/Necl  trans heterodimerization, and Regulation of natural killer cell cytokine production: NECTIN3, NECTIN4, TIGIT, OR10K1, NECTIN1, CD226, CRTAM, C14orf93, NECTIN2, PVR, PCDHGB5, U3KM76_RABIT, CD96, ENSOCUP00000028110, CADM1, ENSOCUP00000031384, NCR3, ENSOCUP00000035333, ENSOCUP00000038931, AFDN, CADM3, ENSOCUP00000048748
Nectin/Necl  trans heterodimerization, and Regulation of natural killer cell cytokine production: NECTIN3, NECTIN4, TIGIT, NECTIN1, CD226, CRTAM, NECTIN2, PVR, PCDHGB5, CD96, CADM1, AFDN, CADM3
Susceptibility to T cell mediated cytotoxicity, and Regulation of natural killer cell cytokine production: TIGIT, CD226, NECTIN2, PVR, CD96
Mixed, incl. Positive regulation of natural killer cell mediated cytotoxicity, and Immunoglobulin/major histocompatibility complex, conserved site: U3KM76_RABIT, ENSOCUP00000028110, ENSOCUP00000031384, NCR3, ENSOCUP00000035333
Mixed, incl. Natural killer cell lectin-like receptor binding, and MHC class Ib receptor activity: HCST, G1SRK4_RABIT, G1T1E7_RABIT, RAET1E, KLRK1, G1TJN3_RABIT, LOC100357076, LOC103349960, LOC103345396, LOC108177358, ENSOCUP00000036979, ENSOCUP00000045878
Natural killer cell lectin-like receptor binding, and MHC class Ib receptor activity: HCST, G1SRK4_RABIT, G1T1E7_RABIT, RAET1E, KLRK1, LOC103345396, LOC108177358
Mixed, incl. MHC class I receptor activity, and Immunoglobulin domain: G1SE34_RABIT, G1SRU8_RABIT, FCRL2, ENSOCUP00000030424, ENSOCUP00000031542, ENSOCUP00000035402, LOC100347041, ENSOCUP00000041196, LOC100343111, ENSOCUP00000046610
Mixed, incl. Immunoglobulin domain, and MHC class I receptor activity: G1SE34_RABIT, FCRL2, ENSOCUP00000041196, LOC100343111, ENSOCUP00000046610
Uncharacterized protein C14orf28-like, and ATPase PAAT-like: G1TJR8_RABIT, G1TVY0_RABIT, C17H14orf28, ENSOCUP00000035247, ENSOCUP00000048809
Mixed, incl. Negative regulation of oocyte maturation: LOC100345816, CCDC198, LOC100354307, LOC100354058, SHB
Mixed, incl. Filamentous growth, and Zinc finger domain in CG10631, C. elegans LIN-15B and human P52rIPK.: ZNF689, ZNF618, EBAG9, FAM177A1, BFAR, THAP3, PURA, THAP4, ZNF420, ARL6IP6, ZBTB41, ZNF280D, RNF216, RNF14, GPBP1L1, LOC100353859, NUCB1, THAP5, RGL2, G1U0D2_RABIT, LOC100353612, ZBTB9, G1U8A3_RABIT, THAP11, MYPOP, ENSOCUP00000028868, ZNF75A, ENSOCUP00000032532, ENSOCUP00000032983, ENSOCUP00000033241, ENSOCUP00000033474, ENSOCUP00000033499, ENSOCUP00000034109, ENSOCUP00000034131, ENSOCUP00000034366, ENSOCUP00000034402, AKR1A1, ENSOCUP00000036534, AFG1L, UHRF1BP1, PROX1, KIF26B, ENSOCUP00000042606, CMC2-2, FAM219B, ENSOCUP00000045667, ZNF7, ENSOCUP00000047844, SAP25, OSGIN2
Mixed, incl. Zinc finger domain in CG10631, C. elegans LIN-15B and human P52rIPK., and IBR domain: ZNF689, ZNF618, EBAG9, FAM177A1, BFAR, THAP3, PURA, THAP4, ZNF420, ARL6IP6, ZBTB41, ZNF280D, RNF216, RNF14, GPBP1L1, LOC100353859, NUCB1, THAP5, RGL2, G1U0D2_RABIT, LOC100353612, ZBTB9, G1U8A3_RABIT, THAP11, MYPOP, ZNF75A, ENSOCUP00000032983, ENSOCUP00000033241, AKR1A1, AFG1L, UHRF1BP1, PROX1, KIF26B, FAM219B, ZNF7, SAP25, OSGIN2
Mostly uncharacterized, incl. IBR domain, and Nucleobindin: ZNF689, ZNF618, EBAG9, FAM177A1, BFAR, PURA, ZNF420, ARL6IP6, ZBTB41, ZNF280D, RNF216, RNF14, GPBP1L1, NUCB1, ZNF75A, AKR1A1, AFG1L, PROX1, KIF26B, ZNF7, SAP25, OSGIN2
Mostly uncharacterized, incl. Nucleobindin, and Vasculin family: ZNF689, ZNF618, EBAG9, BFAR, PURA, ZNF420, ZBTB41, GPBP1L1, NUCB1, ZNF75A, AKR1A1, PROX1, ZNF7, OSGIN2
Mixed, incl. OKL38 family, and Purine-rich element binding protein family: EBAG9, BFAR, PURA, ZNF420, ZBTB41, ZNF7, OSGIN2
Mixed, incl. Ureteric bud invasion, and Domain of unknown function DUF4195: ZNF280D, RNF216, AFG1L, KIF26B, SAP25
Mixed, incl. mRNA 3-end processing, and RS domain binding: PNISR, SREK1, SRSF11, RBM23, SRSF3, SRPK2, SRRM1, NXF3, SRSF5, SRSF6, G1T068_RABIT, RBM5, U2AF1L4, SRSF1, RBM39, G1TKP4_RABIT, G1TWF5_RABIT, TRA2A, G1U6I8_RABIT, PRPF4B, SRSF9, G1U830_RABIT, U3KPG1_RABIT, SRSF10, ENSOCUP00000027743, TRA2B, SRSF7, LUC7L3, SRPK1, SRRM2, ENSOCUP00000046204, SRSF4
Mixed, incl. Zinc finger domain in CG10631, C. elegans LIN-15B and human P52rIPK., and Protein FAM219: THAP3, THAP4, THAP5, RGL2, G1U0D2_RABIT, LOC100353612, ZBTB9, G1U8A3_RABIT, THAP11, MYPOP, ENSOCUP00000032983, ENSOCUP00000033241, UHRF1BP1, FAM219B
Zinc finger domain in CG10631, C. elegans LIN-15B and human P52rIPK.: THAP3, THAP4, THAP5, THAP11, ENSOCUP00000033241
Mixed, incl. Protein FAM219, and Bridge-like lipid transfer protein family member 3A/B: RGL2, ZBTB9, G1U8A3_RABIT, UHRF1BP1, FAM219B
Mixed, incl. Negative regulation of mRNA splicing, via spliceosome, and DNA topoisomerase binding: SRSF11, SRSF3, NXF3, SRSF5, SRSF6, U2AF1L4, SRSF1, G1TKP4_RABIT, G1TWF5_RABIT, TRA2A, SRSF9, SRSF10, TRA2B, SRSF7, SRPK1, SRSF4
Filamentous growth, and DNA binding HTH domain, Psq-type: ENSOCUP00000032532, ENSOCUP00000033474, ENSOCUP00000033499, ENSOCUP00000034131, ENSOCUP00000034366, ENSOCUP00000034402, ENSOCUP00000042606, CMC2-2, ENSOCUP00000045667, ENSOCUP00000047844
Filamentous growth, and DNA binding HTH domain, Psq-type: ENSOCUP00000033474, ENSOCUP00000033499, ENSOCUP00000034131, CMC2-2, ENSOCUP00000045667
Mixed, incl. GTPase-activator protein for Rho-like GTPases, and CCDC85 family: C12orf4, C11orf16, NYAP1, ZNF350, PLEKHS1, ADGRD2, TBCK, RMC1, HINFP, PLXDC1, UNC5CL, MAPKBP1, ULK4, NYAP2, MS4A13, FAM217A, ZNF330, DTWD1, UHRF1BP1L, G1TFH1_RABIT, FAM210A, RPS19BP1, FGD2, PCNX2, NXPE1, GSC, G1TW12_RABIT, OR51F1, LRTM1, ARHGAP9, CHN2, IMPG1, ENSOCUP00000028811, CCDC85C, KIAA0232, PPP1R21, ENSOCUP00000030780, GPSM3, ENSOCUP00000032849, TSPAN18, MYO16, ARHGAP21, TENM2, LOC103352527, ENSOCUP00000038757, ENSOCUP00000039174, HMX3, LOC100357327, CCDC149, ENSOCUP00000042259, JHY, SH3BP1, ENSOCUP00000047395, CCDC85A
Mixed, incl. GTPase-activator protein for Rho-like GTPases, and CCDC85 family: NYAP1, PLEKHS1, ADGRD2, PLXDC1, UNC5CL, MAPKBP1, ULK4, NYAP2, MS4A13, DTWD1, G1TFH1_RABIT, RPS19BP1, FGD2, NXPE1, G1TW12_RABIT, OR51F1, LRTM1, ARHGAP9, CHN2, IMPG1, CCDC85C, KIAA0232, ENSOCUP00000030780, GPSM3, ENSOCUP00000032849, TSPAN18, MYO16, ARHGAP21, TENM2, LOC103352527, ENSOCUP00000038757, ENSOCUP00000039174, ENSOCUP00000042259, JHY, SH3BP1, ENSOCUP00000047395, CCDC85A
Mixed, incl. GTPase-activator protein for Rho-like GTPases, and Neuronal tyrosine-phosphorylated phosphoinositide-3-kinase adapter: NYAP1, PLEKHS1, PLXDC1, ULK4, NYAP2, MS4A13, G1TFH1_RABIT, FGD2, NXPE1, G1TW12_RABIT, LRTM1, ARHGAP9, CHN2, ENSOCUP00000030780, GPSM3, ENSOCUP00000032849, TSPAN18, MYO16, TENM2, LOC103352527, JHY, SH3BP1, ENSOCUP00000047395
GTPase-activator protein for Rho-like GTPases, and Plexin domain-containing protein: PLEKHS1, PLXDC1, MS4A13, G1TFH1_RABIT, G1TW12_RABIT, LRTM1, CHN2, ENSOCUP00000030780, ENSOCUP00000032849, TSPAN18, LOC103352527, SH3BP1, ENSOCUP00000047395
Mixed, incl. Negative regulation of mRNA splicing, via spliceosome, and Serine/arginine-rich splicing factor 11, RRM: SRSF11, SRSF3, SRSF6, SRSF1, TRA2A, SRSF9, SRSF10, TRA2B, SRSF7, SRPK1, SRSF4
Ras association (RalGDS/AF-6) domain, and BAR domain: G1TFH1_RABIT, ENSOCUP00000030780, ENSOCUP00000032849, SH3BP1, ENSOCUP00000047395
Mixed, incl. Chimaerin, RhoGAP domain, and Plexin domain-containing protein: PLEKHS1, PLXDC1, LRTM1, CHN2, TSPAN18
Mixed, incl. Neuronal tyrosine-phosphorylated phosphoinositide-3-kinase adapter, and Rhs repeat-associated core: NYAP1, NYAP2, NXPE1, ARHGAP9, MYO16, TENM2
Mixed, incl. DNA topoisomerase binding, and Cerebral cortex regionalization: SRSF3, SRSF1, SRSF10, TRA2B, SRSF7
Mixed, incl. CCDC85 family, and Pentaxin family: ADGRD2, UNC5CL, MAPKBP1, DTWD1, RPS19BP1, OR51F1, IMPG1, CCDC85C, KIAA0232, ARHGAP21, ENSOCUP00000038757, ENSOCUP00000039174, ENSOCUP00000042259, CCDC85A
Mixed, incl. CCDC85 family, and tRNA-uridine aminocarboxypropyltransferase activity: UNC5CL, MAPKBP1, DTWD1, RPS19BP1, CCDC85C, ARHGAP21, ENSOCUP00000042259, CCDC85A
Mostly uncharacterized, incl. GARP complex binding, and FAM217 family: C12orf4, C11orf16, ZNF350, TBCK, RMC1, HINFP, FAM217A, ZNF330, UHRF1BP1L, FAM210A, PCNX2, GSC, ENSOCUP00000028811, PPP1R21, HMX3, CCDC149
Mixed, incl. Mon1-Ccz1 complex, and Rab protein signal transduction: C12orf4, TBCK, RMC1, PPP1R21, CCDC149
Mixed, incl. FAM217 family, and Domain of unknown function DUF4537: C11orf16, HINFP, FAM217A, ZNF330, FAM210A, GSC, HMX3
Integrase Zinc binding domain, and Retropepsins: ERICH3, WSCD1, LOC100352749, SYS1, KLHL32, TSPAN14, GLT1D1, SMIM15, FUT4, U3KLY4_RABIT, U3KM70_RABIT, U3KN62_RABIT, U3KNN7_RABIT, TMEM132D, ENSOCUP00000027814, ENSOCUP00000028254, ENSOCUP00000028686, RIMBP2-2, ENSOCUP00000030600, ENSOCUP00000030972, LOC103345346, ENSOCUP00000031271, ENSOCUP00000032046, ENSOCUP00000032741, ENSOCUP00000034416, ENSOCUP00000035284, ENSOCUP00000035583, ENSOCUP00000036087, ENSOCUP00000036368, ENSOCUP00000036400, ENSOCUP00000036561, ENSOCUP00000037658, ENSOCUP00000037722, ENSOCUP00000037729, ENSOCUP00000038422, ENSOCUP00000038617, ENSOCUP00000039130, ENSOCUP00000040346, LOC108177450, ENSOCUP00000041554, ENSOCUP00000043541, ENSOCUP00000044430, ENSOCUP00000045191, LOC100356073, ENSOCUP00000045833, ENSOCUP00000045926, ENSOCUP00000046086, ENSOCUP00000046094, ENSOCUP00000046136, ENSOCUP00000046393, SGSM1, ENSOCUP00000048228, ENSOCUP00000048866, ENSOCUP00000049323, ENSOCUP00000049347, ENSOCUP00000049394, ENSOCUP00000049424, ENSOCUP00000049508
Integrase Zinc binding domain, and Retropepsins: ERICH3, WSCD1, LOC100352749, SYS1, KLHL32, TSPAN14, GLT1D1, SMIM15, FUT4, U3KLY4_RABIT, U3KN62_RABIT, U3KNN7_RABIT, TMEM132D, ENSOCUP00000027814, ENSOCUP00000028254, RIMBP2-2, ENSOCUP00000030600, ENSOCUP00000030972, LOC103345346, ENSOCUP00000031271, ENSOCUP00000032046, ENSOCUP00000032741, ENSOCUP00000034416, ENSOCUP00000035284, ENSOCUP00000035583, ENSOCUP00000036087, ENSOCUP00000036368, ENSOCUP00000036400, ENSOCUP00000036561, ENSOCUP00000037658, ENSOCUP00000037729, ENSOCUP00000038422, ENSOCUP00000038617, ENSOCUP00000039130, ENSOCUP00000040346, LOC108177450, ENSOCUP00000041554, ENSOCUP00000043541, ENSOCUP00000045191, LOC100356073, ENSOCUP00000045833, ENSOCUP00000045926, ENSOCUP00000046086, ENSOCUP00000046094, ENSOCUP00000046393, SGSM1, ENSOCUP00000048228, ENSOCUP00000048866, ENSOCUP00000049323, ENSOCUP00000049347, ENSOCUP00000049394, ENSOCUP00000049424, ENSOCUP00000049508
